Chromatin organisation > nucleosome remodeling > other chromatin remodeling activities > Rad5/16-like group
Daucus carota, MapMan bin assignment (PLAZA 5.0)

Identifier: 12.4.8.3
Parent bin: Chromatin organisation > nucleosome remodeling > other chromatin remodeling activities
Child terms with annotated genes: Chromatin organisation > nucleosome remodeling > other chromatin remodeling activities > Rad5/16-like group > chromatin remodeling factor (Rad5) (5); Chromatin organisation > nucleosome remodeling > other chromatin remodeling activities > Rad5/16-like group > chromatin remodeling factor (Rad5-like) (3)

Chromatin organisation > nucleosome remodeling > other chromatin remodeling activities > Rad5/16-like group > chromatin remodeling factor (Rad5) (5):
- DCAR_009131
- DCAR_020590
- DCAR_020591
- DCAR_027294
- DCAR_009135

Chromatin organisation > nucleosome remodeling > other chromatin remodeling activities > Rad5/16-like group > chromatin remodeling factor (Rad5-like) (3):
- DCAR_001951
- DCAR_019761
- DCAR_021168
